A KEGG organism pathway
Organism: Fluviicola taffensis (Prokaryotes > Bacteria > Bacteroidota > Fluviicola)
Genes are placed on KEGG's reference pathway by orthology. The organism may not use every step.

Reactions:
* Gangliotriaosylceramide-II3 sulfate => Lactosylceramide sulfate. Gangliotriaosylceramide-II3 sulfate + H2O <=> Lactosylceramide sulfate + N-Acetyl-D-galactosamine (R12963, EC 3.2.1.52). Catalysed by hexosaminidase: Fluta_1326.
* Globoside => alpha-D-Galactosyl-(1->4)-beta-D-galactosyl-(1->4)-beta-D-glucosyl-(1<->1)-ceramide. alpha-D-Galactosyl-(1->4)-beta-D-galactosyl-(1->4)-beta-D-glucosyl-(1<->1)-ceramide + N-Acetyl-D-galactosamine <=> Globoside + H2O (R04184, EC 3.2.1.52). Catalysed by hexosaminidase: Fluta_1326.
* N-Acetyl-D-galactosaminyl-(N-acetylneuraminyl)-D-galactosyl-D-glucosylceramide => GM3. N-Acetyl-D-galactosaminyl-(N-acetylneuraminyl)-D-galactosyl-D-glucosylceramide + H2O <=> GM3 + N-Acetyl-D-galactosamine (R04586, EC 3.2.1.52). Catalysed by hexosaminidase: Fluta_1326.
* GA2 => Lactosylceramide. GA2 + H2O <=> Lactosylceramide + N-Acetyl-D-galactosamine (R03492, EC 3.2.1.52). Catalysed by hexosaminidase: Fluta_1326.

This pathway is Sphingolipid metabolism - Fluviicola taffensis.
KEGG pathway fte00600
Class: Metabolism > Lipid metabolism
